# Cytoskeleton organisation > microtubular network > Kinesin microtubule-based motor protein activities > motor protein (Kinesin-5)

Organism: Erigeron canadensis
Source: MapMan bin assignment (PLAZA 5.0)

Genes assigned to this bin (6):
- ECA248G0078
- ECA236G2589
- ECA248G0967
- ECA236G0719
- ECA248G3318
- ECA248G3979

Identifier: 20.1.3.4
Parent bin: Cytoskeleton organisation > microtubular network > Kinesin microtubule-based motor protein activities
